A KEGG organism pathway
Organism: Citrobacter arsenatis (Prokaryotes > Bacteria > Enterobacteria > Citrobacter)
Projected from a reference pathway through KEGG orthologs, so not all of it need apply to this organism.

[Genes]
* wecA (E1B03_01305): UDP-N-acetylglucosamine--undecaprenyl-phosphate N-acetylglucosaminephosphotransferase [K02851; EC 2.7.8.33, 2.7.8.35]

Name of this pathway: O-Antigen repeat unit biosynthesis - Citrobacter arsenatis
KEGG pathway cars00542
Class: Metabolism > Glycan biosynthesis and metabolism
